# Protein homeostasis > ubiquitin-proteasome system > ubiquitin-fold protein conjugation > Cullin-based ubiquitylation complexes > SKP1-CUL1-FBX (SCF) E3 ubiquitin ligase complexes > adaptor protein exchange factor (CAND1)

Organism: Cucumis sativus
Source: MapMan bin assignment (MapMan store resource 536)

Genes assigned to this bin (1):
- csav3_3g006660

Identifier: 19.2.2.8.1.5
Parent bin: Protein homeostasis > ubiquitin-proteasome system > ubiquitin-fold protein conjugation > Cullin-based ubiquitylation complexes > SKP1-CUL1-FBX (SCF) E3 ubiquitin ligase complexes
